Phospholipid metabolism in Liquorilactobacillus satsumensis DSM 16230 = JCM 12392

Class: Lipid metabolism. Proteins placed by automatic annotation (unreviewed entries).

Member: acyl phosphate:glycerol-3-phosphate acyltransferase (EC 2.3.1.275). Genes: plsY (FD50_GL000214, A0A0R1V1I2)
  an acyl phosphate + sn-glycerol 3-phosphate = a 1-acyl-sn-glycero-3-phosphate + phosphate [RHEA:34075]
Member: phosphate acyltransferase (EC 2.3.1.274). Genes: plsX (FD50_GL002429, A0A0R1VA77)
  a fatty acyl-[ACP] + phosphate = an acyl phosphate + holo-[ACP] [RHEA:42292]
